Organism: Humulus lupulus
Source: HopCyc enzyme list, placed on PMN pathways by enzyme name (computationally predicted pathway/genome database)

Reactions in order:
1. UDP-α-D-galactose + myo-inositol => H+ + galactinol + UDP (EC 2.4.1.123)
   no enzyme is linked to this step in the database
2. galactinol + sucrose => myo-inositol + raffinose (EC 2.4.1.82)
   enzyme: raffinose synthase, encoded by 003102F.G27, 002840F.G6, 004062F.G7, 001641F.G2, 002758F.G13, 000182F.G57, 008639F.G3, 004539F.G10
3. galactinol + raffinose => myo-inositol + stachyose (EC 2.4.1.67)
   no enzyme is linked to this step in the database

Genes (8): 003102F.G27, 002840F.G6, 004062F.G7, 001641F.G2, 002758F.G13, 000182F.G57, 008639F.G3, 004539F.G10

Pathway name: stachyose biosynthesis

Identifier: PWY-5337
Synonyms: raffinose biosynthesis
Pathway class: Oligosaccharide Biosynthesis
Evidence in the reference record: experimental
References: PMID 10334866, 11115877, 11846875, 15474032

Summary (from the reference record of this pathway):
General Information: Stachyose and raffinose are two members of the so-called 'raffinose series' of sucrosyl oligosaccharides (also known as raffinose family oligosaccharides, RFOs). Sucrosyl oligosaccharides represent a large portion of primary oligosaccharides in plants (defined as oligosaccharides synthesized by the action of a glycosyl transferase that mediates the transfer of a glycopyranosyl residue to either the glucopyranosyl or fructofuranosyl moiety of sucrose. They are differentiated from secondary oligosaccharides which are generated by the hydrolysis of higher oligosaccharides, polysaccharides or heterosides. For review, see ). Members of the raffinose series occur at least in traces in each plant family; it is one of the most widespread sucrosyl oligosaccharide series in flowering plants and might even be ubiquitous (see for review). This series comprises raffinose, stachyose, verbascose,ajugose (see also ajugose biosynthesis I (galactinol-dependent)) as well as several other compounds with a higher degree of polymerization (DP; the highest is a nonasaccharide; none of these higher-DP oligosaccharides in the series have not yet been named). The sugars of this series consist of α1,6-linked chains of D-galactose attached to the 6-glucosyl position of sucrose. They are synthesized in leaves, roots and tubers. Raffinose is usually found in all parts of the plants including seeds, unless another sucrosyl oligosaccharide series prevails. Stachyose is often the main oligosaccharide in storage organs although variations occur between species. Functionally, these soluble carbohydrates are used for carbon transport and storage by the plant, although they have also been reported as possibly acting as protective agents during maturation of drying seeds and during cold stress [PMID 12223781, 11115899]. Sugars of this series have long been considered as undesirable non-digestible factors that promote flatulence. Recently, however, it has been suggested that they might have beneficial effects on the gut microflora. Moreover, they have been suggested for non-food applications (organ preservation) [PMID 11308150]. Enzymes of the pathway: The first step of the biosynthesis starts with the formation of the unusual galactosyl donor galactinol. The enzyme allowing the formation of this compound is galactinol synthase, which catalyzes the transfer of a galactosyl residue from UDP-galactose onto myo-inositol [UDP-galactose:myo-inositol (1-α-D) galactosyltransferase]. Several enzymes with this activity have been characterized and purified. The only known function of galactinol is in the biosynthesis of RFOs; it has therefore been postulated that galactinol synthase might be the committed and regulatory step for the synthesis of these compounds. The following step consists in the transfer of galactosyl units from galactinol to sucrose to form raffinose, the first RFO of the series. The enzyme catalyzing this reaction is known as raffinose synthase (galactinol:sucrose 6-galactosyltransferase). Stachyose is formed by the additional incorporation of a galactosyl unit to raffinose by a stachyose synthase (galactinol:raffinose 6-galactosyltransferase).
